Histidine metabolism - Ixodes scapularis (black-legged tick)
KEGG pathway isc00340
Organism: Ixodes scapularis (black-legged tick) (Eukaryotes > Animals > other Arthropods > Chelicerates)
Genes are placed on KEGG's reference pathway by orthology. The organism may not use every step.
Class: Metabolism > Amino acid metabolism

Histidine degradation, histidine => N-formiminoglutamate => glutamate (module M00045, partly present):
1. L-Histidine => Urocanate. L-Histidine <=> Urocanate + Ammonia (R01168, EC 4.3.1.3). Catalysed by histidine ammonia-lyase: 8038799.
2. Urocanate => 4-Imidazolone-5-propanoate. 4-Imidazolone-5-propanoate <=> Urocanate + H2O (R02914, EC 4.2.1.49). Catalysed by urocanate hydratase: 8035630.
3. 4-Imidazolone-5-propanoate => N-Formimino-L-glutamate. Reaction R02288. No gene is listed for this step.
4. N-Formimino-L-glutamate => N-Formyl-L-glutamate. Reaction R02286. No gene is listed for this step.
5. N-Formyl-L-glutamate => L-Glutamate. Reaction R00525. No gene is listed for this step.
  Alternative to steps 4-5: N-Formimino-L-glutamate <=> L-Glutamate. 5-Formiminotetrahydrofolate + L-Glutamate <=> Tetrahydrofolate + N-Formimino-L-glutamate (R02287, EC 2.1.2.5). Catalysed by glutamate formiminotransferase / formiminotetrahydrofolate cyclodeaminase: 120849053.

Further reactions:
  Imidazole-4-acetaldehyde => Imidazole-4-acetate. Imidazole-4-acetaldehyde + NAD+ + H2O <=> Imidazole-4-acetate + NADH + H+ (R04065, EC 1.2.1.3). Catalysed by aldehyde dehydrogenase (NAD+): Aldh (120847836).
